Organism: Luteimonas gilva. Proteins placed by automatic annotation (unreviewed entries).

Sub-pathway: 3-deoxy-D-manno-octulosonate from D-ribulose 5-phosphate
Step 2 of 3: 3-deoxy-8-phosphooctulonate synthase (EC 2.5.1.55). Genes: kdsA (FCE95_05850, A0A4U5JZR4)
  D-arabinose 5-phosphate + phosphoenolpyruvate + H2O = 3-deoxy-alpha-D-manno-2-octulosonate-8-phosphate + phosphate [RHEA:14053]

Pathway: 3-deoxy-D-manno-octulosonate biosynthesis (carbohydrate biosynthesis) in Luteimonas gilva.
